Protein biosynthesis > organelle machinery > plastidial ribosome > plastidial ribosome-associated proteins > ribosome biogenesis factor (CGL20)
Hordeum vulgare, MapMan bin assignment (PLAZA 5.0)

Identifier: 17.7.2.3.5
Parent bin: Protein biosynthesis > organelle machinery > plastidial ribosome > plastidial ribosome-associated proteins

Genes assigned to this bin (1):
- Horvu_MOREX_6H01G335200
